MapMan bin: RNA processing > pre-mRNA splicing > U2-type-intron-specific major spliceosome > U2 small nuclear ribonucleoprotein particle (snRNP)
Species: Helianthus annuus
Database: MapMan bin assignment (PLAZA 5.0)
Identifier: 16.2.1.2
Parent bin: RNA processing > pre-mRNA splicing > U2-type-intron-specific major spliceosome
Child terms with annotated genes: RNA processing > pre-mRNA splicing > U2-type-intron-specific major spliceosome > U2 small nuclear ribonucleoprotein particle (snRNP) > protein factor (U2A) (2); RNA processing > pre-mRNA splicing > U2-type-intron-specific major spliceosome > U2 small nuclear ribonucleoprotein particle (snRNP) > snRNP-associated protein (SR140) (3); RNA processing > pre-mRNA splicing > U2-type-intron-specific major spliceosome > U2 small nuclear ribonucleoprotein particle (snRNP) > U2AF pre-RNA splicing auxiliary factor heterodimer (9); RNA processing > pre-mRNA splicing > U2-type-intron-specific major spliceosome > U2 small nuclear ribonucleoprotein particle (snRNP) > protein factor (U2B) (1); RNA processing > pre-mRNA splicing > U2-type-intron-specific major spliceosome > U2 small nuclear ribonucleoprotein particle (snRNP) > splicing factor 3A complex (4); RNA processing > pre-mRNA splicing > U2-type-intron-specific major spliceosome > U2 small nuclear ribonucleoprotein particle (snRNP) > splicing factor 3B complex (12); RNA processing > pre-mRNA splicing > U2-type-intron-specific major spliceosome > U2 small nuclear ribonucleoprotein particle (snRNP) > pre-mRNA splicing factor (PHF5) (2); RNA processing > pre-mRNA splicing > U2-type-intron-specific major spliceosome > U2 small nuclear ribonucleoprotein particle (snRNP) > pre-mRNA splicing factor (SPF30) (1); RNA processing > pre-mRNA splicing > U2-type-intron-specific major spliceosome > U2 small nuclear ribonucleoprotein particle (snRNP) > pre-mRNA splicing factor (SPF31) (2); RNA processing > pre-mRNA splicing > U2-type-intron-specific major spliceosome > U2 small nuclear ribonucleoprotein particle (snRNP) > pre-mRNA splicing factor (SFPS/DRT111) (1); RNA processing > pre-mRNA splicing > U2-type-intron-specific major spliceosome > U2 small nuclear ribonucleoprotein particle (snRNP) > pre-mRNA splicing factor (SF1) (2)

RNA processing > pre-mRNA splicing > U2-type-intron-specific major spliceosome > U2 small nuclear ribonucleoprotein particle (snRNP) > protein factor (U2A) (2):
HanXRQChr05g0154501, HanXRQChr06g0174511

RNA processing > pre-mRNA splicing > U2-type-intron-specific major spliceosome > U2 small nuclear ribonucleoprotein particle (snRNP) > snRNP-associated protein (SR140) (3):
- HanXRQChr03g0081441
- HanXRQChr03g0082661
- HanXRQChr13g0412271

RNA processing > pre-mRNA splicing > U2-type-intron-specific major spliceosome > U2 small nuclear ribonucleoprotein particle (snRNP) > U2AF pre-RNA splicing auxiliary factor heterodimer (9):
HanXRQChr10g0280641, HanXRQChr09g0262121, HanXRQChr06g0183031, HanXRQChr11g0338681, HanXRQChr11g0324861, HanXRQChr09g0262131, HanXRQChr10g0280151, HanXRQChr01g0028321, HanXRQChr02g0055021

RNA processing > pre-mRNA splicing > U2-type-intron-specific major spliceosome > U2 small nuclear ribonucleoprotein particle (snRNP) > protein factor (U2B) (1):
HanXRQChr08g0228511

RNA processing > pre-mRNA splicing > U2-type-intron-specific major spliceosome > U2 small nuclear ribonucleoprotein particle (snRNP) > splicing factor 3A complex (4):
- HanXRQChr09g0252981
- HanXRQChr17g0538361
- HanXRQChr13g0402661
- HanXRQChr09g0252971

RNA processing > pre-mRNA splicing > U2-type-intron-specific major spliceosome > U2 small nuclear ribonucleoprotein particle (snRNP) > splicing factor 3B complex (12):
HanXRQChr16g0518241 HanXRQChr03g0091521 HanXRQChr14g0453721 HanXRQChr08g0228691 HanXRQChr05g0157731 HanXRQChr07g0185681 HanXRQChr02g0058761 HanXRQChr08g0234761 HanXRQChr14g0437201 HanXRQChr04g0097251 HanXRQChr13g0421281 HanXRQChr07g0196181

RNA processing > pre-mRNA splicing > U2-type-intron-specific major spliceosome > U2 small nuclear ribonucleoprotein particle (snRNP) > pre-mRNA splicing factor (PHF5) (2):
- HanXRQChr05g0133781
- HanXRQChr11g0343551

RNA processing > pre-mRNA splicing > U2-type-intron-specific major spliceosome > U2 small nuclear ribonucleoprotein particle (snRNP) > pre-mRNA splicing factor (SPF30) (1):
- HanXRQChr15g0469671

RNA processing > pre-mRNA splicing > U2-type-intron-specific major spliceosome > U2 small nuclear ribonucleoprotein particle (snRNP) > pre-mRNA splicing factor (SPF31) (2):
- HanXRQChr03g0091071
- HanXRQChr13g0420191

RNA processing > pre-mRNA splicing > U2-type-intron-specific major spliceosome > U2 small nuclear ribonucleoprotein particle (snRNP) > pre-mRNA splicing factor (SFPS/DRT111) (1):
HanXRQChr01g0003371

RNA processing > pre-mRNA splicing > U2-type-intron-specific major spliceosome > U2 small nuclear ribonucleoprotein particle (snRNP) > pre-mRNA splicing factor (SF1) (2):
- HanXRQChr17g0549361
- HanXRQChr14g0461281
